A KEGG organism pathway
Organism: Deinococcus taeanensis (Prokaryotes > Bacteria > Deinococcota > Deinococcus)
Genes are placed on KEGG's reference pathway by orthology. The organism may not use every step.

Reaction sequence 1:
1. D-Galactose <=> alpha-D-Galactose (R10619, EC 5.1.3.3). Catalysed by aldose 1-epimerase: LAJ19_00965, LAJ19_11930.
2. alpha-D-Galactose => alpha-D-Galactose 1-phosphate. ATP + alpha-D-Galactose <=> ADP + alpha-D-Galactose 1-phosphate (R01092, EC 2.7.1.6). Catalysed by galactokinase: galK (LAJ19_05530).
3. alpha-D-Galactose 1-phosphate + UDP-glucose <=> UDP-alpha-D-galactose + D-Glucose 1-phosphate. UDP-glucose + alpha-D-Galactose 1-phosphate <=> D-Glucose 1-phosphate + UDP-alpha-D-galactose (R00955, EC 2.7.7.12). Catalysed by UDPglucose--hexose-1-phosphate uridylyltransferase: galT (LAJ19_05535).
4. UDP-alpha-D-galactose <=> UDP-glucose. UDP-glucose <=> UDP-alpha-D-galactose (R00291, EC 5.1.3.2). Catalysed by UDP-glucose 4-epimerase: galE (LAJ19_13525); UDP-glucose 4-epimerase: LAJ19_00310.

Further reactions:
  UDP-alpha-D-galactose <=> UDP-alpha-D-galactofuranose (R00505, EC 5.4.99.9). Catalysed by UDP-galactopyranose mutase: glf (LAJ19_17955).
  D-Tagatose 6-phosphate <=> D-Tagatose 1,6-bisphosphate. D-Tagatose 6-phosphate + ATP <=> D-Tagatose 1,6-bisphosphate + ADP (R03236, EC 2.7.1.11). Catalysed by 6-phosphofructokinase 1: pfkA (LAJ19_04575).
  D-Tagatose 1,6-bisphosphate <=> Glycerone phosphate + D-Glyceraldehyde 3-phosphate (R01069, EC 4.1.2.40). Catalysed by tagatose 1,6-diphosphate aldolase GatY/KbaY: LAJ19_17680.
  D-Tagatose 6-phosphate <=> D-Tagatose 1,6-bisphosphate. CTP + D-Tagatose 6-phosphate <=> CDP + D-Tagatose 1,6-bisphosphate (R03237, EC 2.7.1.11). Catalysed by 6-phosphofructokinase 1: pfkA.
  D-Tagatose 6-phosphate <=> D-Tagatose 1,6-bisphosphate. UTP + D-Tagatose 6-phosphate <=> UDP + D-Tagatose 1,6-bisphosphate (R03238, EC 2.7.1.11). Catalysed by 6-phosphofructokinase 1: pfkA.
  D-Tagatose 6-phosphate <=> D-Tagatose 1,6-bisphosphate. ITP + D-Tagatose 6-phosphate <=> IDP + D-Tagatose 1,6-bisphosphate (R03239, EC 2.7.1.11). Catalysed by 6-phosphofructokinase 1: pfkA.
  D-Galactose <=> D-Tagatose (R13545, EC 5.3.1.4). Catalysed by L-arabinose isomerase: araA (LAJ19_19140).
  alpha-D-Glucose <=> alpha-D-Glucose 6-phosphate. ATP + alpha-D-Glucose <=> ADP + alpha-D-Glucose 6-phosphate (R01786, EC 2.7.1.2). Catalysed by glucokinase: LAJ19_12550, LAJ19_13825, LAJ19_17645.
  Galactan => D-Galactose. Galactan + H2O <=> D-Galactose + Galactan (R01105, EC 3.2.1.23). Catalysed by beta-galactosidase: LAJ19_05545, LAJ19_19475.
  alpha-D-Galactosyl-(1->3)-1D-myo-inositol <=> D-Galactose + myo-Inositol. alpha-D-Galactosyl-(1->3)-1D-myo-inositol + H2O <=> myo-Inositol + D-Galactose (R01194, EC 3.2.1.22). Catalysed by alpha-galactosidase: LAJ19_05540.
  Raffinose => Sucrose. Raffinose + H2O <=> D-Galactose + Sucrose (R01103, EC 3.2.1.22). Catalysed by alpha-galactosidase: LAJ19_05540.
  Sucrose => D-Glucose + D-Fructose. Sucrose + H2O <=> D-Fructose + D-Glucose (R00801, EC 3.2.1.10, 3.2.1.20). Catalysed by oligo-1,6-glucosidase: LAJ19_20960; alpha-glucosidase: LAJ19_04060, LAJ19_05500.
  Melibiose => D-Galactose + D-Glucose. Melibiose + H2O <=> D-Galactose + D-Glucose (R01101, EC 3.2.1.22). Catalysed by alpha-galactosidase: LAJ19_05540.
  Stachyose => D-Galactose + Raffinose. Stachyose + H2O <=> Raffinose + D-Galactose (R03634, EC 3.2.1.22). Catalysed by alpha-galactosidase: LAJ19_05540.
  D-Gal alpha 1->6D-Gal alpha 1->6D-Glucose => Melibiose + D-Galactose. D-Gal alpha 1->6D-Gal alpha 1->6D-Glucose + H2O <=> D-Galactose + Melibiose (R05549, EC 3.2.1.22). Catalysed by alpha-galactosidase: LAJ19_05540.
  D-Glucose 1-phosphate <=> alpha-D-Glucose 6-phosphate (R00959, EC 5.4.2.2). Catalysed by phosphoglucomutase: pgm (LAJ19_10605).
  3-beta-D-Galactosyl-sn-glycerol <=> Glycerol + D-Galactose. 3-beta-D-Galactosyl-sn-glycerol + H2O <=> D-Galactose + Glycerol (R01104, EC 3.2.1.22). Catalysed by alpha-galactosidase: LAJ19_05540.
  Epimelibiose <=> D-Mannose + D-Galactose. Epimelibiose + H2O <=> D-Mannose + D-Galactose (R01329, EC 3.2.1.22). Catalysed by alpha-galactosidase: LAJ19_05540.
  Melibiitol <=> D-Sorbitol + D-Galactose. Melibiitol + H2O <=> D-Sorbitol + D-Galactose (R02926, EC 3.2.1.22). Catalysed by alpha-galactosidase: LAJ19_05540.

The pathway described above: Galactose metabolism - Deinococcus taeanensis
KEGG pathway dtae00052
Class: Metabolism > Carbohydrate metabolism

Modules complete in this genome:
  Galactose degradation, Leloir pathway, galactose => alpha-D-glucose-1P (M00632)
  UDP-Gal biosynthesis, Gal => UDP-Gal (M00554)
  UDP-Galf biosynthesis, UDP-Glc => UDP-Galf (M01004)
